A KEGG organism pathway
Organism: Zootermopsis nevadensis (dampwood termite) (Eukaryotes > Animals > Insects > other Insecta)
The steps and any description are KEGG's general ones. This genome's genes are matched to them by orthology.

Interactions and regulation (reference wiring, genes placed by orthology)
- Key: -> activation, -| inhibition, => induced expression, =| repressed expression, --- binding, -+- dissociation, ..> indirect effect, -/- lost interaction, ... state change.
- ptc -| smo
- hh --- 110826934 [BOI]
- hh -> ptc (binding/association)
- 110826934 [BOI] --- ptc
- Su(fu) --- ci
- cos --- ci; fu; Pka-C1; gish/dco/110831315 [CSNK1A]; 110828127 [GSK3B]
- 110828127 [GSK3B] -> ci (phosphorylation)
- gish/dco/110831315 [CSNK1A] -> ci (phosphorylation)
- Pka-C1 -> ci (phosphorylation)
- Smurf -> ptc
- fu -| Su(fu)
- fu -> cos; ci (phosphorylation)
- Su(fu) -| ci
- cos --- smo
- gish/dco/110831315 [CSNK1A] -> smo (phosphorylation)
- Pka-C1 -> smo (phosphorylation)
- Gprk2 -> smo (phosphorylation)
- The complex of slmb + Cul1 + SkpA + Roc1a ubiquitinates ci
- ci =| rdx/110833972 [SPOP]; ptc; 110828339 [BMP4]; 110835649 [EN]/110835650 [EN]
- The complex of Cul3 + rdx/110833972 [SPOP] ubiquitinates ci
- ci => rdx/110833972 [SPOP]; ptc; 110828339 [BMP4]; 110835649 [EN]/110835650 [EN]

Genes
- ptc (110839560): protein patched isoform X1 [K06225]
- smo (110830472): uncharacterized protein LOC110830472 [K06226]
- cos (110831125): kinesin-like protein costa isoform X1 [K06227]
- fu (110827467): serine/threonine-protein kinase fused isoform X1 [K06228; EC 2.7.11.1]
- Pka-C1 (110838038): cAMP-dependent protein kinase catalytic subunit [K04345; EC 2.7.11.11]
- 110831315: casein kinase I [K08957; EC 2.7.11.1]
- gish (110836636): casein kinase I isoform X1 [K08958; EC 2.7.11.1]
- dco (110837621): LOW QUALITY PROTEIN: casein kinase I-like [K08960; EC 2.7.11.1]
- 110828127: glycogen synthase kinase-3 beta isoform X1 [K03083; EC 2.7.11.26]
- ci (110829907): transcriptional activator cubitus interruptus isoform X1 [K16799]
- Su(fu) (110826929): suppressor of fused homolog [K06229]
- slmb (110829662): F-box/WD repeat-containing protein 1A isoform X1 [K03362]
- Cul1 (110837048): cullin-1 [K03347]
- SkpA (110835390): S-phase kinase-associated protein 1 [K03094]
- Roc1a (110832453): RING-box protein 1A isoform X1 [K03868; EC 2.3.2.32]
- 110833972: protein roadkill-like [K10523]
- rdx (110828755): speckle-type POZ protein B isoform X1 [K10523]
- 110828339: protein decapentaplegic-like [K04662]
- 110835649: homeobox protein E60-like [K09319]
- 110835650: homeobox protein E60-like [K09319]
- hh (110834211): sonic hedgehog protein isoform X1 [K06224]
- rasp (110836273): protein-cysteine N-palmitoyltransferase Rasp isoform X1 [K24678; EC 2.3.1.-]
- disp (110833347): protein dispatched isoform X1 [K24680]
- 110826934: interference hedgehog-like isoform X1 [K20245]
- Smurf (110837616): E3 ubiquitin-protein ligase SMURF2 [K04678; EC 2.3.2.26]
- Gprk2 (110837064): G protein-coupled receptor kinase 2 [K08291; EC 2.7.11.16]
- Cul3 (110839934): cullin-3-A [K03869]

This pathway is Hedgehog signaling pathway - fly - Zootermopsis nevadensis (dampwood termite).
KEGG pathway zne04341
Class: Environmental Information Processing > Signal transduction
